Pseudomonas xanthosomatis COR54

Carbohydrate-active enzymes of this genome, by CAZy family (locus or protein name [GenBank protein]).
Taxonomy ID: 2842356
Lineage: cellular organisms; Bacteria; Pseudomonadati; Pseudomonadota; Gammaproteobacteria; Pseudomonadales; Pseudomonadaceae; Pseudomonas
Glycoside Hydrolases (GH) in 29 proteins; GlycosylTransferases (GT) in 36 proteins; Polysaccharide Lyases (PL) in 4 proteins; Carbohydrate Esterases (CE) in 2 proteins; Carbohydrate-Binding Modules (CBM) in 7 proteins

GH3
  KSS93_08675 (BglX) [QXH47964.1]
  KSS93_11915 (NagZ) [QXH48897.1]
GH8
  KSS93_01265 (BcsZ) [QXH46577.1]
GH13
  KSS93_12745 [QXH48714.1]
  KSS93_12715 (TreS) [QXH48708.1]
  KSS93_12710 [QXH48707.1]
GH15
  KSS93_12785 [QXH48721.1]
GH17
  KSS93_10195 [QXH48254.1]
GH17+GT2
  KSS93_23565 [QXH45816.1]
GH19
  KSS93_15465 [QXH44293.1]
  KSS93_23235 [QXH45755.1]
GH23
  KSS93_24045 (MltF) [QXH48986.1]
  KSS93_11845 [QXH48551.1]
  KSS93_12380 [QXH48646.1]
GH23+CBM50+CBM50
  KSS93_20490 [QXH45233.1]
GH28
  KSS93_18540 [QXH44876.1]
GH50
  KSS93_09270 [QXH48080.1]
GH73
  KSS93_21835 (FlgJ) [QXH45495.1]
GH77
  KSS93_12750 (MalQ) [QXH48715.1]
GH102
  KSS93_04250 [QXH47141.1]
GH103
  KSS93_06365 [QXH47539.1]
  KSS93_06330 (MltB) [QXH47533.1]
GH148
  KSS93_16425 [QXH44472.1]
GH186
  KSS93_03985 [QXH47092.1]
GHnc
  KSS93_11165 (MltG) [QXH48434.1]
  KSS93_06335 [QXH47534.1]
GT2
  KSS93_16480 [QXH44482.1]
  KSS93_16465 [QXH44479.1]
  KSS93_08350 [QXH47901.1]
  KSS93_03990 (MdoH) [QXH47093.1]
  KSS93_16595 [QXH44505.1]
  KSS93_01275 (BcsA) [QXH46579.1]
  KSS93_07785 [QXH47796.1]
  KSS93_16455 [QXH44477.1]
GT2+GT2
  KSS93_21820 [QXH45492.1]
  KSS93_21785 [QXH45485.1]
GT4
  KSS93_04410 [QXH47173.1]
  KSS93_16475 [QXH44481.1]
  KSS93_11810 [QXH48544.1]
  KSS93_10485 [QXH48312.1]
  KSS93_10490 [QXH48313.1]
  KSS93_25305 [QXH46143.1]
  KSS93_05095 [QXH47305.1]
  KSS93_08480 [QXH47927.1]
GT5
  KSS93_12760 (GlgA) [QXH48717.1]
GT9
  KSS93_05085 (WaaF) [QXH47303.1]
  KSS93_05090 (WaaC) [QXH47304.1]
GT19
  KSS93_23440 (LpxB) [QXH45792.1]
GT26
  KSS93_16485 [QXH44483.1]
GT28
  KSS93_08110 (MurG) [QXH47854.1]
GT30
  KSS93_04480 (WaaA) [QXH47187.1]
GT35
  KSS93_03890 [QXH47074.1]
GT51
  KSS93_03690 [QXH47034.1]
  KSS93_07120 (MrcB) [QXH47681.1]
  KSS93_03570 (MtgA) [QXH47011.1]
  KSS93_26380 (PbpC) [QXH46342.1]
GT104
  KSS93_10815 (EarP) [QXH48373.1]
GT119
  KSS93_08105 (FtsW) [QXH48878.1]
  KSS93_06325 (RodA) [QXH48862.1]
GTnc
  KSS93_14145 [QXH44050.1]
  KSS93_10570 (PseG) [QXH48329.1]
PL1
  KSS93_19780 [QXH45103.1]
PL5
  KSS93_07755 [QXH47791.1]
PL7
  KSS93_13890 [QXH44001.1]
  KSS93_15245 [QXH44251.1]
CE4
  KSS93_21330 (PuuE) [QXH45396.1]
CE11
  KSS93_08140 (LpxC) [QXH47860.1]
CBM48+GH13
  KSS93_12755 (TreZ) [QXH48716.1]
  KSS93_12720 (GlgB) [QXH48709.1]
  KSS93_12735 (GlgX) [QXH48712.1]
CBM50
  KSS93_04620 [QXH47214.1]
  KSS93_23355 [QXH45776.1]
  KSS93_03405 (LysM) [QXH46978.1]